EMBL GEMs Thermodesulforhabdus norvegica DSM 9990: genome-scale metabolic model of Thermodesulforhabdus norvegica DSM 9990
Built automatically with CarveMe from the RefSeq genome (Machado et al. 2018, PMID 30192979).

The model has 1346 reactions, 1027 metabolites and 603 genes. Metabolites by compartment: cytosol 750, periplasm 166, extracellular space 111.
The model file names no subsystems; reactions are grouped by the subsystem or pathway that their identifiers have in BiGG, VMH, KEGG or MetaCyc, so a group may be only a fragment of its pathway.

Subsystems (reactions, genes):
- Exchange and demand reactions: 110, 0
- Cell Envelope Biosynthesis: 102, 36
- Cofactor and Prosthetic Group Biosynthesis: 98, 85
- Glycerophospholipid metabolism: 97, 12
- Transport, Inner Membrane: 92, 43
- Nucleotide Salvage Pathway: 79, 42
- Alternate Carbon Metabolism: 64, 48
- Transport, Outer Membrane Porin: 58, 3
- Lipopolysaccharide Biosynthesis / Recycling: 55, 24
- Membrane Lipid Metabolism: 51, 24
- Transport: 46, 35
- Murein Recycling: 31, 14
- Arginine and proline metabolism: 31, 25
- Reactions with no subsystem: 25, 16
- Inorganic Ion Transport and Metabolism: 25, 18
- Tyrosine, Tryptophan, and Phenylalanine Metabolism: 23, 25
- Purine and Pyrimidine Biosynthesis: 22, 21
- Transport, extracellular: 20, 12
- Glycolysis / Gluconeogenesis: 20, 23
- Transport, Outer Membrane: 15, 11
- Valine, leucine, and isoleucine metabolism: 15, 14
- Cysteine Metabolism: 12, 11
- Threonine and Lysine Metabolism: 11, 9
- Murein Biosynthesis: 11, 7
- Citric Acid Cycle: 10, 16
- Histidine metabolism: 10, 10
- Vitamins and Cofactor Biosynthesis: 10, 9
- Energy Metabolism: 10, 12
- Folate Metabolism: 10, 6
- Glycine and Serine Metabolism: 7, 7
- Pentose phosphate pathway: 7, 6
- PHAs Metabolism: 6, 1
- Amino Acid Metabolism: 6, 7
- Lysine metabolism: 6, 5
- Amino acids and related molecules: 6, 6
- Central Metabolism: 6, 5
- NAD Metabolism: 6, 3
- Aromatic Compounds Degradation, B Ketoadipate pathway: 5, 1
- Aromatic Compound degradation: 5, 1
- 4 hydroxyphenylacetate catabolism: 5, 2
- Lipids: 5, 3
- Pyruvate metabolism: 5, 7
- Alanine and Aspartate Metabolism: 5, 7
- Nucleotide Metabolism: 4, 4
- Methionine Metabolism: 4, 2
- Carbohydrates and related molecules: 4, 2
- Anaplerotic Reactions: 4, 4
- Nitrogen metabolism: 4, 3
- Fatty Acid Degradation: 3, 4
- Nucleotides: 3, 2
- Valine, leucine and isoleucine degradation: 3, 3
- Fatty acid activation: 3, 2
- Fatty Acid Metabolism: 3, 0
- Oxidative Phosphorylation: 3, 4
- Butanoate metabolism: 2, 1
- Nucleotides and nucleic acids: 2, 1
- 1 2 Propanediol Catabolism: 2, 0
- Tryptophan metabolism: 2, 2
- Other Amino Acid Metabolism: 2, 0
- Pyrimidine metabolism: 2, 2
- Folate biosynthesis: 2, 0
- Polyprenyl Metabolism: 2, 1
- Fructose and mannose metabolism: 2, 1
- Wood Ljungadhl Pathway: 2, 4
- Galactose metabolism: 2, 0
- Glutamate metabolism: 2, 2
- Methylglyoxal Metabolism: 2, 2
- Glycine, serine, alanine, and threonine metabolism: 2, 1
- Biomass and maintenance functions: 2, 3
- Sulfur metabolism: 2, 0
- Benzoate degradation: 1, 4
- Aminosugars metabolism: 1, 0
- Riboflavin metabolism: 1, 1
- Propanoate metabolism: 1, 3
- Thiamine metabolism: 1, 1
- IMP Biosynthesis: 1, 2
- Ubiquinone Biosynthesis: 1, 1
- Glycine, serine and threonine metabolism: 1, 1
- Secondary transporters: 1, 0
- Fatty acid synthesis: 1, 0
- Methane metabolism: 1, 2
- Phosphate and sulfur: 1, 0
- Membrane bioenergetics: 1, 1
- Putative Transporters: 1, 0
- Membrane Metabolism: 1, 0
- Glyoxylate Metabolism: 1, 0
- Glyoxylate and dicarboxylate metabolism: 1, 1
- Calvin cycle/Pentose phosphate pathway: 1, 0
- Tyrosine metabolism: 1, 1
- Photosynthesis: 1, 1
- Inositol phosphate metabolism: 1, 2
- Nicotinate and nicotinamide metabolism: 1, 1
- Other: 1, 0
- Glutathione metabolism: 1, 1
- Photorespiration/Glyoxylate Degredation: 1, 1
- TCA cycle: 1, 4
- Respiration: 1, 0
- Redox Metabolism: 1, 1
- Pentose and glucuronate interconversions: 1, 0
- Oxidoreduction of electron transfer metabolites: 1, 1
- SUCC transport: 1, 1
- ATP-driven transport: 1, 5
- Aromatic Compounds Degradation, Toluene Pathway: 1, 0

Biomass reaction Biomass reaction: 0.000215957 10-Formyltetrahydrofolate + 0.497466 L-Alanine + 0.000215957 S-Adenosyl-L-methionine + 0.286451 L-Arginine + 0.233442 L-Asparagine + 0.233442 L-Aspartate + 52.4155 ATP + 0.00504062 Calcium + 0.00504062 Chloride + 0.000557809 Coenzyme A + 9.68419e-05 Co2+ + 0.129292 CTP + 0.000686609 Cu2+ + 0.0886878 L-Cysteine + 0.0253397 DATP + 0.0261638 DCTP + 0.0261638 DGTP + 0.0253397 DTTP + 0.000215957 Flavin adenine dinucleotide oxidized + 0.00650293 Fe2+ + 0.00756142 Fe3+ + 0.254849 L-Glutamine + 0.254849 L-Glutamate + 0.59329 Glycine + 0.208303 GTP + 47.0666 H2O + 0.0917461 L-Histidine + 0.281354 L-Isoleucine + 0.189029 Potassium + 0.436303 L-Leucine + 0.332324 L-Lysine + 0.148832 L-Methionine + 0.00840103 Magnesium + 0.000215957 5,10-Methylenetetrahydrofolate + 0.000669178 Mn2+ + 9.68419e-05 Menaquinol 8 + 0.00177318 Nicotinamide adenine dinucleotide + 0.000432883 Nicotinamide adenine dinucleotide phosphate + 0.179414 L-Phenylalanine + 0.214074 L-Proline + 0.000215957 Pyridoxal 5'-phosphate + 0.000215957 Riboflavin + 0.208977 L-Serine + 0.004201 Sulfate + 0.000215957 5,6,7,8-Tetrahydrofolate + 0.000215957 Thiamine diphosphate + 0.245675 L-Threonine + 0.0550478 L-Tryptophan + 0.133541 L-Tyrosine + 0.0968419 Undecaprenyl-diphospho-N-acetylmuramoyl-(N-acetylglucosamine)-L-ala-D-glu-meso-2,6-diaminopimeloyl-D-ala-D-ala + 0.139553 UTP + 0.409798 L-Valine + 0.000330231 Zinc => 52.2462 ADP + 52.2462 H+ + 52.242 Phosphate + 0.749462 Diphosphate